Hydrogen sulfide biosynthesis in Streptomyces ficellus

Class: Sulfur metabolism. Proteins placed by automatic annotation (unreviewed entries).

Sub-pathway: sulfite from sulfate
Step 2 of 3: adenylyl-sulfate kinase (EC 2.7.1.25). Genes: cysC (EIZ62_06075, A0A1W5T547), cysC (EIZ62_06430, A0A6I6FNJ5)
  adenosine 5'-phosphosulfate + ATP = 3'-phosphoadenylyl sulfate + ADP + H(+) [RHEA:24152]
